Ascorbate and aldarate metabolism in Enterobacter chengduensis
Subsystem of 2494701.30 (emmamglass/ProbioticsAndWomensHealth), a genome-scale metabolic model of Enterobacter chengduensis. It holds 9 reactions and 15 genes.
The model file names no subsystems; reactions are grouped by the subsystem or pathway that their identifiers have in BiGG, VMH, KEGG or MetaCyc, so a group may be only a fragment of its pathway.
Identifiers like echg:FY206_17230 are KEGG genes, often of other species, which seem to stand in for this genome's matching genes.

- L-Ascorbate + Protein N-pros-phosphohistidine ⇌ L-Ascorbate 6-phosphate + Protein histidine in the cytosol. rxn07486 (EC 2.7.1.69), encoded by echg:FY206_17230 or echg:FY206_17220 or sda:GGS_0236 or ecln:ECNIH4_07105 or echg:FY206_02690 or echg:FY206_02700 or ecle:ECNIH2_03135.
- H2O + L-Ascorbate 6-phosphate ⇌ 3-keto-L-gulonate-6-phosphate in the cytosol. L-ascorbate 6-phosphate lactonase (EC 3.1.1.-), encoded by echg:FY206_02685 or aar:Acear_0951.
- Glucurone + 2 H2O + NAD ⇌ D-Glucarate + NADH + 3 H+ in the cytosol. D-Glucuronolactone:NAD+ oxidoreductase (EC 1.2.1.3), encoded by sld:T261_0279.
- D-Glucarate ⇌ H2O + 5-Dehydro-4-deoxy-D-glucarate in the cytosol. D-Glucarate hydro-lyase (EC 4.2.1.40), encoded by azl:AZL_a04700 or echg:FY206_19645.
- 5-Dehydro-4-deoxy-D-glucarate ⇌ Pyruvate + Tartronate semialdehyde in the cytosol. 5-Dehydro-4-deoxy-D-glucarate tartronate-semialdehyde-lyase (EC 4.1.2.20), encoded by echg:FY206_21580.
- Pyruvate + Tartronate semialdehyde ⇌ 2-Dehydro-3-deoxy-D-glucarate in the cytosol. rxn02346 (EC 4.1.2.20), encoded by echg:FY206_21580.
- D-Glucarate ⇌ 2-Dehydro-3-deoxy-D-glucarate + H2O in the cytosol. D-glucarate hydro-lyase (EC 4.2.1.40), encoded by azl:AZL_a04700 or echg:FY206_19645.
- L-Arabinono-1,4-lactone + H2O ⇌ L-Arabinonate + H+ in the cytosol. L-Arabinono-1,4-lactone lactonohydrolase (EC 3.1.1.15), encoded by lch:Lcho_3534.
- D-Mucic acid → 5-Dehydro-4-deoxy-D-glucarate + H2O in the cytosol. D-galactarate hydro-lyase (EC 4.2.1.42), encoded by echg:FY206_21585.

Genes: echg:FY206_17230, echg:FY206_17220, sda:GGS_0236, ecln:ECNIH4_07105, echg:FY206_02690, echg:FY206_02700, ecle:ECNIH2_03135, sld:T261_0279, lch:Lcho_3534, echg:FY206_21585, echg:FY206_02685, aar:Acear_0951, azl:AZL_a04700, echg:FY206_19645, echg:FY206_21580